# Sulfur relay system - Oppia nitens
KEGG pathway ont04122
Organism: Oppia nitens (Eukaryotes > Animals > other Arthropods > Chelicerates)
Projected from a reference pathway through KEGG orthologs, so not all of it need apply to this organism.
Only part of this genome's gene assignments is listed here.
Class: Genetic Information Processing > Folding, sorting and degradation

Genes:
  Ctu1 (128963946): cytoplasmic tRNA 2-thiolation protein 1 [K14168; EC 2.7.7.-]
